Organism: Bifidobacterium hapali. Proteins placed by automatic annotation (unreviewed entries).

Sub-pathway: S-adenosyl-L-methionine from L-methionine
Step 1 of 1: methionine adenosyltransferase (EC 2.5.1.6). Genes: metK (BHAP_1060, A0A261FZP0)
  L-methionine + ATP + H2O = S-adenosyl-L-methionine + phosphate + diphosphate [RHEA:21080]

Pathway: S-adenosyl-L-methionine biosynthesis (amino-acid biosynthesis) in Bifidobacterium hapali.
